Organism: Pararcticibacter amylolyticus. Proteins placed by automatic annotation (unreviewed entries).

Sub-pathway: (S)-dihydroorotate from bicarbonate
Step 1 of 3: carbamoyl-phosphate synthase (glutamine-hydrolyzing) (EC 6.3.5.5); glutaminase (EC 3.5.1.2). Genes: carA (DDR33_14845, A0A2U2PFB0)
  hydrogencarbonate + L-glutamine + 2 ATP + H2O = carbamoyl phosphate + L-glutamate + 2 ADP + phosphate + 2 H(+) [RHEA:18633]
  L-glutamine + H2O = L-glutamate + NH4(+) [RHEA:15889]
Step 2 of 3: aspartate carbamoyltransferase (EC 2.1.3.2). Genes: pyrB (DDR33_10810, A0A2U2PGN4)
  carbamoyl phosphate + L-aspartate = N-carbamoyl-L-aspartate + phosphate + H(+) [RHEA:20013]

Sub-pathway: orotate from (S)-dihydroorotate (quinone route)
Step 1 of 1: dihydroorotate dehydrogenase (quinone) (EC 1.3.5.2). Genes: pyrD (DDR33_04770, A0A2U2PJV6)
  (S)-dihydroorotate + a quinone = orotate + a quinol [RHEA:30187]

Sub-pathway: UMP from orotate
Step 1 of 2: orotate phosphoribosyltransferase (EC 2.4.2.10). Genes: pyrE (DDR33_16205, A0A2U2PDZ0)
  orotidine 5'-phosphate + diphosphate = orotate + 5-phospho-alpha-D-ribose 1-diphosphate [RHEA:10380]
Step 2 of 2: orotidine-5'-phosphate decarboxylase (EC 4.1.1.23). Genes: pyrF (DDR33_15025, A0A2U2PEA3)
  orotidine 5'-phosphate + H(+) = UMP + CO2 [RHEA:11596]

Pathway: UMP biosynthesis via de novo pathway (pyrimidine metabolism) in Pararcticibacter amylolyticus.
